L-homocysteine biosynthesis in Streptomyces longwoodensis

Class: Amino-acid biosynthesis. Proteins placed by automatic annotation (unreviewed entries).

Sub-pathway: L-homocysteine from S-adenosyl-L-homocysteine
Step 1 of 1: adenosylhomocysteinase (EC 3.13.2.1). Genes: ahcY (AQJ30_23235, A0A101QT36), ahcY (AQJ30_15000, A0A117QN73)
  S-adenosyl-L-homocysteine + H2O = L-homocysteine + adenosine [RHEA:21708]
